MapMan bin: Photosynthesis > photophosphorylation > photosystem II > assembly > thioredoxin (TRX-M)
Species: Avicennia marina
Database: MapMan bin assignment (PLAZA 5.0)
Identifier: 1.1.1.3.22
Parent bin: Photosynthesis > photophosphorylation > photosystem II > assembly

Genes assigned to this bin (5):
- MSTRG.12913
- MSTRG.15223
- MSTRG.16734
- MSTRG.20163
- MSTRG.27729
